Organism: Candidatus Nitrosotenuis cloacae. Proteins placed by automatic annotation (unreviewed entries).

Sub-pathway: sirohydrochlorin from precorrin-2
Step 1 of 1: precorrin-2 dehydrogenase (EC 1.3.1.76). Genes: SU86_003565 (A0A3G1B392)
  precorrin-2 + NAD(+) = sirohydrochlorin + NADH + 2 H(+) [RHEA:15613]

Pathway: siroheme biosynthesis (porphyrin-containing compound metabolism) in Candidatus Nitrosotenuis cloacae.
